5-phospho-alpha-D-ribose 1-diphosphate biosynthesis in Marinomonas rhizomae

Class: Metabolic intermediate biosynthesis. Proteins placed by automatic annotation (unreviewed entries).

Sub-pathway: 5-phospho-alpha-D-ribose 1-diphosphate from D-ribose 5-phosphate (route I)
Step 1 of 1: ribose-phosphate diphosphokinase (EC 2.7.6.1). Genes: prs (DFP80_10825, A0A366J7R2)
  D-ribose 5-phosphate + ATP = 5-phospho-alpha-D-ribose 1-diphosphate + AMP + H(+) [RHEA:15609]
